Organism: Danio rerio

Inferred computationally, by protein orthology, from the curated human pathway; names of forms and residue numbers follow that pathway's proteins.

Steps, following the curated links (steps without a link are placed after those that make their inputs), forming a cycle whose starting point here is arbitrary:

(1) 2-acyl LPC is acylated to PC by LPCAT
Inputs: acyl-CoA [cytosol] + 2-acyl LPC [endoplasmic reticulum membrane]
Outputs: PC [endoplasmic reticulum membrane] + CoA-SH [cytosol]
Catalysed by: LPCAT [endoplasmic reticulum membrane], 2-acylglycerol-3-phosphate O-acyltransferase activity (EC 2.3.1.52)
Where:
  2-acyl LPC = 2-acyl-sn-glycero-3-phosphocholine(1+)
  PC = 1,2-diacyl-sn-glycero-3-phosphocholine
  CoA-SH = coenzyme A(4-)
  LPCAT = any of LPCAT1, LPCAT2, LPCAT4, Homologues of MBOAT2
  Homologues of MBOAT2 = any of mboat2b, mboat2a
Evidence (PubMed): 16243729, 17182612, 18458083, 16864775, 18772128, 16704971, 18195019
Leads to: step 2, step 6, step 5, step 4
Leads on, in another pathway, to: PC is converted to PS by PTDSS1; PC is hydrolyzed to PA and choline by PLD1/2; STARD10 binds LPCAT1 and PC

(2) PC is hydrolyzed to 1-acyl LPC by PLA2[6]
Inputs: PC [endoplasmic reticulum membrane] + H2O [cytosol]
Outputs: 1-acyl LPC [endoplasmic reticulum membrane] + LCFA(-) [endoplasmic reticulum membrane]
Catalysed by: A0A8M9PK18 [endoplasmic reticulum membrane], A2-type glycerophospholipase activity (EC 3.1.1.4)
Where:
  1-acyl LPC = 1-O-acyl-sn-glycero-3-phosphocholine(1+)
  LCFA(-) = long-chain fatty acid anion
Evidence (PubMed): 12359733, 10085124, 15944408, 15695510, 9705332, 19501189, 20705608, 2925608
Follows, from another pathway: CDP-Cho and DAG are converted to PC by CEPT1 at the ER membrane; PC is exchanged with PI by PITPNB
Leads to: step 3
Leads on, in another pathway, to: 1-acyl LPC is hydrolyzed to GPCho by PLA2[8]; 1-acyl LPC is hydrolyzed to GPCho by PLA2G4C

(3) 1-acyl LPC is acylated to PC by LPCAT
Inputs: 1-acyl LPC [endoplasmic reticulum membrane] + acyl-CoA [cytosol]
Outputs: PC [endoplasmic reticulum membrane] + CoA-SH [cytosol]
Catalysed by: LPCAT [endoplasmic reticulum membrane], 1-acylglycerol-3-phosphate O-acyltransferase activity (EC 2.3.1.51)
Evidence (PubMed): 16243729, 17182612, 18458083, 16864775, 18772128, 16704971, 18195019
Leads to: step 2, step 6, step 5, step 4
Leads on, in another pathway, to: PC is converted to PS by PTDSS1; PC is hydrolyzed to PA and choline by PLD1/2; STARD10 binds LPCAT1 and PC

(4) PC is hydrolysed to 2-acyl LPC by PLA2[7]
Inputs: PC [endoplasmic reticulum membrane] + H2O [cytosol]
Outputs: LCFA(-) [endoplasmic reticulum membrane] + 2-acyl LPC [endoplasmic reticulum membrane]
Catalysed by: PLA2G4A:Ca2+ [cytosol], glycerophospholipid phospholipase A1 activity (EC 3.1.1.32)
Where:
  PLA2G4A:Ca2+ = complex of 2 Ca2+, PLA2G4A (pla2g4aa)
Evidence (PubMed): 20705608
Follows, from another pathway: CDP-Cho and DAG are converted to PC by CEPT1 at the ER membrane; PC is exchanged with PI by PITPNB
Leads to: step 1
Leads on, in another pathway, to: 2-acyl LPC is hydrolyzed to GPCho by PLA2G4C; 2-acyl LPC is hydrolyzed to GPCho by PLA2[8]

(5) PC is hydrolyzed to 1-acyl LPC by PLA2[5]
Inputs: PC [endoplasmic reticulum membrane] + H2O [cytosol]
Outputs: 1-acyl LPC [endoplasmic reticulum membrane] + LCFA(-) [endoplasmic reticulum membrane]
Catalysed by: PLA2(11) [cytosol], A2-type glycerophospholipase activity (EC 3.1.1.4)
Where:
  PLA2(11) = any of PLA2G4A:Ca2+, rarres3l(1-162), plbd1a
Evidence (PubMed): 10085124, 9705332, 8083230, 9417066, 10336645, 20705608, 15944408, 19019078, 10358058, 18614531, 10092647, 19501189, 1904318, 14709560
Follows, from another pathway: CDP-Cho and DAG are converted to PC by CEPT1 at the ER membrane; PC is exchanged with PI by PITPNB
Leads to: step 3
Leads on, in another pathway, to: 1-acyl LPC is hydrolyzed to GPCho by PLA2[8]; 1-acyl LPC is hydrolyzed to GPCho by PLA2G4C

(6) PC is hydrolyzed to 2-acyl LPC by PLA2G4C
Inputs: PC [endoplasmic reticulum membrane] + H2O [cytosol]
Outputs: LCFA(-) [endoplasmic reticulum membrane] + 2-acyl LPC [endoplasmic reticulum membrane]
Catalysed by: A0A8M9PK18 [endoplasmic reticulum membrane], glycerophospholipid phospholipase A1 activity (EC 3.1.1.32)
Evidence (PubMed): 15944408, 19501189, 20705608
Follows, from another pathway: CDP-Cho and DAG are converted to PC by CEPT1 at the ER membrane; PC is exchanged with PI by PITPNB
Leads to: step 1
Leads on, in another pathway, to: 2-acyl LPC is hydrolyzed to GPCho by PLA2G4C; 2-acyl LPC is hydrolyzed to GPCho by PLA2[8]

(7) PC is hydrolyzed to 1-acyl LPC by PLA2[16]
Inputs: PC [plasma membrane] + H2O [extracellular region]
Outputs: 1-acyl LPC [plasma membrane] + LCFA(-) [plasma membrane]
Catalysed by: PLA2(16) [extracellular region], A2-type glycerophospholipase activity (EC 3.1.1.4)
Where:
  PLA2(16) = any of PLA2G1B:Ca2+, PLA2G3:Ca2+, PLA2G10:Ca2+, PLA2G12A:Ca2+
  PLA2G1B:Ca2+ = complex of pla2g1b, Ca2+
  PLA2G3:Ca2+ = complex of PLA2G3, Ca2+
  PLA2G10:Ca2+ = complex of pla2g10, Ca2+
  PLA2G12A:Ca2+ = complex of pla2g12a, Ca2+
Evidence (PubMed): 10455175, 15863501, 12161451, 9188469, 10681567, 11112443, 11031251, 12359733, 7060561, 8300559, 2925608, 12522102, 11830583

(8) THEM86B hydrolyses PMCHO, PMETAM
Inputs: PMCHO, PMETAM [endoplasmic reticulum membrane] + H2O [cytosol]
Outputs: fatty aldehyde [cytosol] + GPCHO, GPETAM [endoplasmic reticulum membrane]
Catalysed by: Homologues of TMEM86B [endoplasmic reticulum membrane], ether hydrolase activity (EC 3.3.2)
Where:
  PMCHO, PMETAM = any of PMCHO, PMETAM
  PMCHO = 1-O-(alk-1-enyl)-2-O-acyl-sn-glycero-3-phosphocholine
  PMETAM = 1-(alk-1-enyl)-2-acyl-sn-glycero-3-phosphoethanolamine
  GPCHO, GPETAM = any of GPCHO, GPETAM
  GPCHO = glycerophosphocholine
  GPETAM = glycerophosphoethanolamine
  Homologues of TMEM86B = any of tmem86b homologue F1QLP0, tmem86a
Evidence (PubMed): 21515882, 26463208

Genes (15): A0A8M9PK18, F1QLP0, lpcat1, lpcat2, lpcat4, mboat2a, mboat2b, pla2g10, pla2g12a, pla2g1b, pla2g3, pla2g4aa, plbd1a, rarres3l, tmem86a

These steps make up the pathway: Acyl chain remodelling of PC
Reactome R-DRE-1482788; GO: phosphatidylcholine acyl-chain remodeling (GO:0036151)

Parent pathway: Glycerophospholipid biosynthesis

Evidence (PubMed): 12359733, 18458083, 18195019, 20705608